# Arginine and proline metabolism - Aggregatimonas sangjinii
KEGG pathway asag00330
Organism: Aggregatimonas sangjinii (Prokaryotes > Bacteria > Bacteroidota > Aggregatimonas)
The steps and any description are KEGG's general ones. This genome's genes are matched to them by orthology.
Class: Metabolism > Amino acid metabolism

## Proline metabolism (module M00972, complete in this genome)
(1) L-Ornithine <=> L-Glutamate 5-semialdehyde. L-Ornithine + 2-Oxoglutarate <=> L-Glutamate 5-semialdehyde + L-Glutamate (R00667, EC 2.6.1.13). Catalysed by ornithine--oxo-acid transaminase: rocD (FGM00_10650).
(2) L-Glutamate 5-semialdehyde <=> (S)-1-Pyrroline-5-carboxylate. L-Glutamate 5-semialdehyde <=> (S)-1-Pyrroline-5-carboxylate + H2O (R03314). Non-enzymatic.
(3) (S)-1-Pyrroline-5-carboxylate <=> L-Proline. L-Proline + NAD+ <=> (S)-1-Pyrroline-5-carboxylate + NADH + H+ (R01248, EC 1.5.1.2). Catalysed by pyrroline-5-carboxylate reductase: proC (FGM00_00495). Alternatively: L-Proline + NADP+ <=> (S)-1-Pyrroline-5-carboxylate + NADPH + H+ (R01251, EC 1.5.1.2). Catalysed by pyrroline-5-carboxylate reductase: proC.
(4) L-Proline => (S)-1-Pyrroline-5-carboxylate. L-Proline + Quinone <=> (S)-1-Pyrroline-5-carboxylate + Hydroquinone (R01253, EC 1.5.5.2). Catalysed by proline dehydrogenase: FGM00_06685.

## Proline biosynthesis, glutamate => proline (module M00015, complete in this genome)
(1) L-Glutamate => L-Glutamyl 5-phosphate. ATP + L-Glutamate <=> ADP + L-Glutamyl 5-phosphate (R00239, EC 2.7.2.11). Catalysed by glutamate 5-kinase: proB (FGM00_00480).
(2) L-Glutamyl 5-phosphate => L-Glutamate 5-semialdehyde. L-Glutamate 5-semialdehyde + Orthophosphate + NADP+ <=> L-Glutamyl 5-phosphate + NADPH + H+ (R03313, EC 1.2.1.41). Catalysed by glutamate-5-semialdehyde dehydrogenase: FGM00_00485.
(3) L-Glutamate 5-semialdehyde <=> (S)-1-Pyrroline-5-carboxylate. L-Glutamate 5-semialdehyde <=> (S)-1-Pyrroline-5-carboxylate + H2O (R03314). Non-enzymatic.
(4) (S)-1-Pyrroline-5-carboxylate <=> L-Proline. Reaction R01251 (proC), as in step 3 of module M00972.

## Further reactions
  Agmatine => Putrescine. Agmatine + H2O <=> Putrescine + Urea (R01157, EC 3.5.3.11). Catalysed by agmatinase: speB (FGM00_08785).
  L-Glutamate 5-semialdehyde => L-Glutamate. L-Glutamate 5-semialdehyde + NADP+ + H2O <=> L-Glutamate + NADPH + H+ (R13148, EC 1.2.1.88). Catalysed by 1-pyrroline-5-carboxylate dehydrogenase: pruA (FGM00_02925).
  4-Guanidinobutanamide => 4-Guanidinobutanoate. 4-Guanidinobutanamide + H2O <=> 4-Guanidinobutanoate + Ammonia (R03180, EC 3.5.1.4). Catalysed by amidase: FGM00_03845.
  Putrescine => N-Acetylputrescine. Acetyl-CoA + Putrescine <=> CoA + N-Acetylputrescine (R01154, EC 2.3.1.57). Catalysed by diamine N-acetyltransferase: FGM00_09255.
  Creatinine <=> Creatine. Creatinine + H2O <=> Creatine (R01884, EC 3.5.2.10). Catalysed by creatinine amidohydrolase: FGM00_03260.
  L-Glutamate 5-semialdehyde => L-Glutamate. L-Glutamate 5-semialdehyde + NAD+ + H2O <=> L-Glutamate + NADH + H+ (R00245, EC 1.2.1.88). Catalysed by 1-pyrroline-5-carboxylate dehydrogenase: pruA.
  (S)-1-Pyrroline-5-carboxylate => L-Glutamate. (S)-1-Pyrroline-5-carboxylate + NAD+ + 2 H2O <=> L-Glutamate + NADH + H+ (R00707, EC 1.2.1.88). Catalysed by 1-pyrroline-5-carboxylate dehydrogenase: pruA.
  L-1-Pyrroline-3-hydroxy-5-carboxylate => Hydroxyproline. Hydroxyproline + NAD+ <=> L-1-Pyrroline-3-hydroxy-5-carboxylate + NADH + H+ (R03291, EC 1.5.1.2). Catalysed by pyrroline-5-carboxylate reductase: proC.
  L-1-Pyrroline-3-hydroxy-5-carboxylate => Hydroxyproline. Hydroxyproline + NADP+ <=> L-1-Pyrroline-3-hydroxy-5-carboxylate + NADPH + H+ (R03293, EC 1.5.1.2). Catalysed by pyrroline-5-carboxylate reductase: proC.
  L-4-Hydroxyglutamate semialdehyde => L-erythro-4-Hydroxyglutamate. L-erythro-4-Hydroxyglutamate + NADH + H+ <=> L-4-Hydroxyglutamate semialdehyde + NAD+ + H2O (R05051, EC 1.2.1.88). Catalysed by 1-pyrroline-5-carboxylate dehydrogenase: pruA.
  L-erythro-4-Hydroxyglutamate => (4R)-4-Hydroxy-2-oxoglutarate. L-erythro-4-Hydroxyglutamate + 2-Oxoglutarate <=> (4R)-4-Hydroxy-2-oxoglutarate + L-Glutamate (R05052, EC 2.6.1.1). Catalysed by aspartate aminotransferase: FGM00_02895, FGM00_03165.
  L-1-Pyrroline-3-hydroxy-5-carboxylate => L-erythro-4-Hydroxyglutamate. L-1-Pyrroline-3-hydroxy-5-carboxylate + NAD+ + 2 H2O <=> L-erythro-4-Hydroxyglutamate + NADH + H+ (R04444, EC 1.2.1.88). Catalysed by 1-pyrroline-5-carboxylate dehydrogenase: pruA.
  L-1-Pyrroline-3-hydroxy-5-carboxylate => L-erythro-4-Hydroxyglutamate. L-1-Pyrroline-3-hydroxy-5-carboxylate + NADP+ + 2 H2O <=> L-erythro-4-Hydroxyglutamate + NADPH + H+ (R04445, EC 1.2.1.88). Catalysed by 1-pyrroline-5-carboxylate dehydrogenase: pruA.

## Modules complete in this genome
  Proline biosynthesis, glutamate => proline (M00015)
  Proline degradation, proline => glutamate (M00970)
  Proline metabolism (M00972)
